Organism: Aquirufa antheringensis. Proteins placed by automatic annotation (unreviewed entries).

Sub-pathway: L-tryptophan from chorismate
Step 2 of 5: anthranilate phosphoribosyltransferase (EC 2.4.2.18). Genes: trpD (EWU20_03335, A0A4Q9BEM0)
  N-(5-phospho-beta-D-ribosyl)anthranilate + diphosphate = 5-phospho-alpha-D-ribose 1-diphosphate + anthranilate [RHEA:11768]
Step 3 of 5: phosphoribosylanthranilate isomerase (EC 5.3.1.24). Genes: trpF (EWU20_03345, A0A4Q9BF86)
  N-(5-phospho-beta-D-ribosyl)anthranilate = 1-(2-carboxyphenylamino)-1-deoxy-D-ribulose 5-phosphate [RHEA:21540]
Step 4 of 5: indole-3-glycerol-phosphate synthase (EC 4.1.1.48). Genes: trpC (EWU20_03340, A0A4Q9BDE7)
  1-(2-carboxyphenylamino)-1-deoxy-D-ribulose 5-phosphate + H(+) = (1S,2R)-1-C-(indol-3-yl)glycerol 3-phosphate + CO2 + H2O [RHEA:23476]
Step 5 of 5: tryptophan synthase (EC 4.2.1.20). Genes: trpB (EWU20_03350, A0A4Q9BDY1), trpA (EWU20_03355, A0A4V2IVZ8)
  (1S,2R)-1-C-(indol-3-yl)glycerol 3-phosphate + L-serine = D-glyceraldehyde 3-phosphate + L-tryptophan + H2O [RHEA:10532]

Pathway: L-tryptophan biosynthesis (amino-acid biosynthesis) in Aquirufa antheringensis.
